Organism: Methanothermus fervidus DSM 2088. Proteins placed by automatic annotation (unreviewed entries).

Sub-pathway: L-valine from pyruvate
Step 1 of 4: acetolactate synthase (EC 2.2.1.6). Genes: Mfer_0052 (E3GWW7), Mfer_0053 (E3GWW8)
  2 pyruvate + H(+) = (2S)-2-acetolactate + CO2 [RHEA:25249]
Step 2 of 4: ketol-acid reductoisomerase (NADP(+)) (EC 1.1.1.86); ketol-acid reductoisomerase [NAD(P)(+)] (EC 1.1.1.383); ketol-acid reductoisomerase (NAD(+)) (EC 1.1.1.382). Genes: ilvC (Mfer_0054, E3GWW9)
  (2R)-2,3-dihydroxy-3-methylbutanoate + NADP(+) = (2S)-2-acetolactate + NADPH + H(+) [RHEA:22068]
  (2R,3R)-2,3-dihydroxy-3-methylpentanoate + NADP(+) = (S)-2-ethyl-2-hydroxy-3-oxobutanoate + NADPH + H(+) [RHEA:13493]
  (2R)-2,3-dihydroxy-3-methylbutanoate + NAD(+) = (2S)-2-acetolactate + NADH + H(+) [RHEA:30627]
Step 3 of 4: dihydroxy-acid dehydratase (EC 4.2.1.9). Genes: ilvD (Mfer_0078, E3GWZ3)
  (2R)-2,3-dihydroxy-3-methylbutanoate = 3-methyl-2-oxobutanoate + H2O [RHEA:24809]
  (2R,3R)-2,3-dihydroxy-3-methylpentanoate = (S)-3-methyl-2-oxopentanoate + H2O [RHEA:27694]
Step 4 of 4: branched-chain-amino-acid transaminase (EC 2.6.1.42). Genes: ilvE (Mfer_0635, E3GYQ2)
  L-isoleucine + 2-oxoglutarate = (S)-3-methyl-2-oxopentanoate + L-glutamate [RHEA:24801]
  L-valine + 2-oxoglutarate = 3-methyl-2-oxobutanoate + L-glutamate [RHEA:24813]
  L-leucine + 2-oxoglutarate = 4-methyl-2-oxopentanoate + L-glutamate [RHEA:18321]

Pathway: L-valine biosynthesis (amino-acid biosynthesis) in Methanothermus fervidus DSM 2088.
